Lipid metabolism > lipid degradation > triacylglycerol lipase activities > monoacylglycerol lipase
Glycine max, MapMan bin assignment (PLAZA 5.0)

Identifier: 5.7.1.1
Parent bin: Lipid metabolism > lipid degradation > triacylglycerol lipase activities

Genes assigned to this bin (10):
LOC100776335 LOC100779488 LOC100782441 LOC100793956 LOC100800623 LOC100805545 LOC100807463 LOC100814294 LOC100815392 LOC100819669
